Organism: Streptomyces roseus. Proteins placed by automatic annotation (unreviewed entries).

Sub-pathway: 5-phospho-alpha-D-ribose 1-diphosphate from D-ribose 5-phosphate (route I)
Step 1 of 1: ribose-phosphate diphosphokinase (EC 2.7.6.1). Genes: prs (ACS04_25690, A0A0J6XKB3)
  D-ribose 5-phosphate + ATP = 5-phospho-alpha-D-ribose 1-diphosphate + AMP + H(+) [RHEA:15609]

Pathway: 5-phospho-alpha-D-ribose 1-diphosphate biosynthesis (metabolic intermediate biosynthesis) in Streptomyces roseus.
